A KEGG organism pathway
Organism: Gambusia affinis (western mosquitofish) (Eukaryotes > Animals > Fishes > other Teleostei)
Genes are placed on KEGG's reference pathway by orthology. The organism may not use every step.

## Interactions and regulation (reference wiring, genes placed by orthology)
The complex of eea1 + rab5ab group (rab5ab, rab5b, rab5c, 122843641 [RAB5A], 122822824 [RAB5C]) binds pik3c3.
The complex of dync1h1 group (dync1h1, dync2h1, dync1i2a, dync1i1a, dync1li2, dync1li1, 122841563 [DYNC1I]) + si:dkey-13a21.4/122834376 [RAB7A]/122834694 [RAB7A] + 122833161 [RILP] binds the complex of tuba1c group (tuba1c, tuba5, 122819404 [TUBA], 122826954 [TUBA], 122827376 [TUBA], 122833939 [TUBA], 122835662 [TUBA], 122835677 [TUBA], 122838885 [TUBA], 122839106 [TUBA], 122839130 [TUBA], 122839131 [TUBA], 122839132 [TUBA], 122840171 [TUBA], 122840340 [TUBA], 122840341 [TUBA]) + tubb5 group (tubb5, tubb1, 122821906 [TUBB], 122827714 [TUBB], 122828371 [TUBB], 122829694 [TUBB], 122832669 [TUBB], 122832670 [TUBB], 122834380 [TUBB], 122841227 [TUBB], 122841436 [TUBB], 122844282 [TUBB], 122846125 [TUBB]).
tuba1c group binds tubb5 group.

## Genes
pik3c3 (122820367): phosphatidylinositol 3-kinase catalytic subunit type 3 [K00914; EC 2.7.1.137]
pikfyve (122839465): 1-phosphatidylinositol 3-phosphate 5-kinase isoform X1 [K00921; EC 2.7.1.150]
122820037: LOW QUALITY PROTEIN: phosphatidylinositol 4,5-bisphosphate 3-kinase catalytic subunit alpha isoform-like [K00922; EC 2.7.1.153]
122820582: phosphatidylinositol 4,5-bisphosphate 3-kinase catalytic subunit alpha isoform-like isoform X1 [K00922; EC 2.7.1.153]
pik3cb (122832421): phosphatidylinositol 4,5-bisphosphate 3-kinase catalytic subunit beta isoform [K00922; EC 2.7.1.153]
pik3cd (122834357): phosphatidylinositol 4,5-bisphosphate 3-kinase catalytic subunit delta isoform isoform X1 [K00922; EC 2.7.1.153]
pik3ca (122838977): phosphatidylinositol 4,5-bisphosphate 3-kinase catalytic subunit alpha isoform [K00922; EC 2.7.1.153]
122841182: phosphatidylinositol 4,5-bisphosphate 3-kinase catalytic subunit alpha isoform [K00922; EC 2.7.1.153]
alp3 (122832647): alkaline phosphatase, tissue-nonspecific isozyme isoform X1 [K01077; EC 3.1.3.1]
alpl (122834074): alkaline phosphatase, tissue-nonspecific isozyme [K01077; EC 3.1.3.1]
alpi.2 (122838388): intestinal-type alkaline phosphatase [K01077; EC 3.1.3.1]
alpi.1 (122838596): alkaline phosphatase, intestinal, tandem duplicate 1 isoform X1 [K01077; EC 3.1.3.1]
122825042: cathepsin B-like [K01363; EC 3.4.22.1]
ctsba (122844711): cathepsin B isoform X1 [K01363; EC 3.4.22.1]
122828493: procathepsin L-like [K01365; EC 3.4.22.15]
122828494: procathepsin L-like [K01365; EC 3.4.22.15]
122828495: procathepsin L-like [K01365; EC 3.4.22.15]
cts12 (122838962): procathepsin L [K01365; EC 3.4.22.15]
ctsl.1 (122845687): cathepsin L.1 [K01365; EC 3.4.22.15]
ctss2.1 (122831313): cathepsin S, ortholog2, tandem duplicate 1 [K01368; EC 3.4.22.27]
ctsk (122831312): cathepsin K [K01371; EC 3.4.22.38]
ctss1 (122844185): cathepsin S, ortholog 1 [K01371; EC 3.4.22.38]
napsa (122822231): napsin-A [K01379; EC 3.4.23.5]
ctsd (122824639): cathepsin D [K01379; EC 3.4.23.5]
mmp9 (122837222): matrix metalloproteinase-9 [K01403; EC 3.4.24.35]
122828600: dynamin-1-like isoform X1 [K01528; EC 3.6.5.5]
dnm3a (122839196): dynamin 3a isoform X1 [K01528; EC 3.6.5.5]
dnm3b (122841472): dynamin-3 [K01528; EC 3.6.5.5]
dnm1a (122846869): dynamin-1a isoform X1 [K01528; EC 3.6.5.5]
atp6v1h (122840794): V-type proton ATPase subunit H isoform X1 [K02144]
atp6v1ab (122824629): V-type proton ATPase catalytic subunit A [K02145; EC 7.1.2.2]
122844473: V-type proton ATPase catalytic subunit A-like [K02145; EC 7.1.2.2]
atp6v0d1 (122844960): V-type proton ATPase subunit d 1 [K02146]
atp6v1b2a (122842286): V-type proton ATPase subunit B, kidney isoform [K02147]
122847204: V-type proton ATPase subunit B, brain isoform-like [K02147]
atp6v1c1a (122831160): V-type proton ATPase subunit C 1-A [K02148]
atp6v1c1b (122843488): V-type proton ATPase subunit C 1-B [K02148]
atp6v1c2 (122845619): V-type proton ATPase subunit C 1-B [K02148]
atp6v1d (122825719): V-type proton ATPase subunit D [K02149]
atp6v1e1b (122826206): V-type proton ATPase subunit E 1 [K02150]
atp6v1e1a (122835134): V-type proton ATPase subunit E 1a isoform X1 [K02150]
atp6v1f (122826645): V-type proton ATPase subunit F [K02151]
atp6v1g1 (122819599): V-type proton ATPase subunit G 1 [K02152]
atp6v0e2 (122830276): ATPase H+ transporting V0 subunit e2 [K02153]
atp6v0e1 (122837542): V-type proton ATPase subunit e 1 [K02153]
atp6v0a1a (122821834): V-type proton ATPase 116 kDa subunit a isoform X1 [K02154]
122823238: V-type proton ATPase 116 kDa subunit a1-like isoform X1 [K02154]
atp6v0a2b (122828088): V-type proton ATPase 116 kDa subunit a [K02154]
tcirg1b (122837632): T cell immune regulator 1, ATPase H+ transporting V0 subunit a3b [K02154]
atp6v0a2a (122846877): V-type proton ATPase 116 kDa subunit a2 [K02154]
atp6v0ca (122822338): ATPase H+ transporting V0 subunit ca [K02155]
atp6v0cb (122822734): ATPase H+ transporting V0 subunit cb [K02155]
pik3r1 (122819260): phosphatidylinositol 3-kinase regulatory subunit alpha isoform X1 [K02649]
122828562: phosphatidylinositol 3-kinase regulatory subunit alpha-like isoform X1 [K02649]
122838121: phosphatidylinositol 3-kinase regulatory subunit gamma-like isoform X1 [K02649]
122839127: phosphatidylinositol 3-kinase regulatory subunit gamma-like isoform X1 [K02649]
122841440: phosphatidylinositol 3-kinase regulatory subunit gamma-like [K02649]
pik3r2 (122841509): phosphatidylinositol 3-kinase regulatory subunit beta isoform X1 [K02649]
atp6v0b (122841064): V-type proton ATPase 21 kDa proteolipid subunit isoform X1 [K03661]
atp6ap1a (122830579): ATPase H+ transporting accessory protein 1a [K03662]
122834979: V-type proton ATPase subunit S1-like isoform X1 [K03662]
122829687: complement C3-like isoform X1 [K03990]
122829688: complement C3-like [K03990]
122829689: complement C3-like [K03990]
122829690: complement C3-like [K03990]
122822057: ras-related C3 botulinum toxin substrate 1 [K04392]
122823718: rho-related protein rac1A-like isoform X1 [K04392]
122823719: ras-related C3 botulinum toxin substrate 1-like [K04392]
122823720: ras-related C3 botulinum toxin substrate 1-like [K04392]
122823722: ras-related C3 botulinum toxin substrate 1-like [K04392]
122820199: dynactin subunit 1-like isoform X1 [K04648]
dctn1b (122846072): dynactin subunit 1 isoform X1 [K04648]
122823802: thrombospondin-2-like isoform X1 [K04659]
thbs4a (122826184): thrombospondin-4a isoform X1 [K04659]
thbs3a (122831143): thrombospondin-3a isoform X1 [K04659]
122838139: cartilage oligomeric matrix protein [K04659]
thbs2a (122842483): thrombospondin-2 isoform X1 [K04659]
thbs4b (122846820): thrombospondin-4-B isoform X1 [K04659]
cftr (122836074): cystic fibrosis transmembrane conductance regulator isoform X1 [K05031; EC 5.6.1.6]
tlr1 (122837640): toll-like receptor 1 [K05398]
tap1 (122831242): antigen peptide transporter 1 isoform X1 [K05653; EC 7.4.2.14]
tap2t (122823470): antigen peptide transporter 2 [K05654; EC 7.4.2.14]
122843197: antigen peptide transporter 2-like [K05654; EC 7.4.2.14]
122844003: antigen peptide transporter 2-like isoform X1 [K05654; EC 7.4.2.14]
actb2 (122822212): actin, cytoplasmic 2 [K05692]
122828554: actin, cytoplasmic 1-like [K05692]
122828783: actin, cytoplasmic 1-like [K05692]
actb1 (122828983): actin, cytoplasmic 1 [K05692]
itgb1a (122824141): integrin beta-1a isoform X1 [K05719]
syk (122846865): tyrosine-protein kinase SYK isoform X1 [K05855; EC 2.7.10.2]
cd36 (122826037): platelet glycoprotein 4 [K06259]
122823570: integrin alpha-M-like [K06461]
122823571: integrin alpha-M-like [K06461]
122823573: integrin alpha-D-like [K06461]
itgb2 (122839895): LOW QUALITY PROTEIN: integrin beta-2 [K06464]
122820581: high affinity immunoglobulin gamma Fc receptor I-like [K06472]
122820714: uncharacterized protein LOC122820714 [K06472]
122821047: Fc receptor-like protein 5 [K06472]
itga2.2 (122828673): integrin alpha-2 [K06481]
itga5 (122829270): integrin alpha-5 [K06484]
122834150: integrin alpha-5-like [K06484]
itgav (122839798): integrin alpha-V [K06487]
122821917: integrin beta-3-like [K06493]
122823267: integrin beta-3-like isoform X1 [K06493]
122823009: CD63 antigen-like [K06497]
cd63 (122832260): CD63 antigen [K06497]
122832143: basement membrane-specific heparan sulfate proteoglycan core protein-like [K06498]
lamp1a (122825190): lysosome-associated membrane glycoprotein 1a [K06528]
lamp2 (122837490): lysosome-associated membrane glycoprotein 2 isoform X1 [K06528]
lamp1b (122840090): lysosome-associated membrane glycoprotein 1b [K06528]
mrc2 (122821913): C-type mannose receptor 2 [K06560]
mrc1a (122824273): LOW QUALITY PROTEIN: macrophage mannose receptor 1 [K06560]
122841326: macrophage mannose receptor 1-like isoform X1 [K06560]
122841462: macrophage mannose receptor 1-like [K06560]
pla2r1 (122846645): secretory phospholipase A2 receptor isoform X1 [K06560]
122846854: macrophage mannose receptor 1 isoform X1 [K06560]
itgb5 (122839492): integrin beta-5 [K06588]
122843201: H-2 class I histocompatibility antigen, Q9 alpha chain-like isoform X1 [K06751]
122843202: major histocompatibility complex class I-related gene protein-like [K06751]
122843203: H-2 class I histocompatibility antigen, Q9 alpha chain-like [K06751]
122843204: major histocompatibility complex class I-related gene protein-like [K06751]
122843205: H-2 class I histocompatibility antigen, Q9 alpha chain-like [K06751]
122843213: major histocompatibility complex class I-related gene protein-like [K06751]
122843215: LOW QUALITY PROTEIN: major histocompatibility complex class I-related gene protein-like [K06751]
122843216: major histocompatibility complex class I-related gene protein-like [K06751]
122844008: LOW QUALITY PROTEIN: major histocompatibility complex class I-related gene protein-like [K06751]
122844009: H-2 class I histocompatibility antigen, Q9 alpha chain-like [K06751]
122844010: class I histocompatibility antigen, F10 alpha chain-like [K06751]
122844011: major histocompatibility complex class I-related gene protein-like [K06751]
122844013: H-2 class I histocompatibility antigen, Q9 alpha chain-like [K06751]
122844015: H-2 class I histocompatibility antigen, Q9 alpha chain-like [K06751]
122844033: class I histocompatibility antigen, Gogo-B*0102 alpha chain-like [K06751]
122844056: H-2 class I histocompatibility antigen, Q10 alpha chain-like [K06751]
122844102: major histocompatibility complex class I-related gene protein-like [K06751]
122844103: major histocompatibility complex class I-related gene protein-like [K06751]
122844145: H-2 class I histocompatibility antigen, Q10 alpha chain-like [K06751]
122844155: H-2 class I histocompatibility antigen, Q10 alpha chain-like [K06751]
122820913: H-2 class II histocompatibility antigen, E-S beta chain-like isoform X1 [K06752]
122820914: H-2 class II histocompatibility antigen, E-S beta chain-like [K06752]
122820915: H-2 class II histocompatibility antigen, A-U alpha chain-like [K06752]
122820916: H-2 class II histocompatibility antigen, A-U alpha chain-like [K06752]
122822461: H-2 class II histocompatibility antigen, A-Q alpha chain-like isoform X1 [K06752]
122822462: HLA class II histocompatibility antigen, DQ beta 1 chain-like [K06752]
122822463: rano class II histocompatibility antigen, A beta chain-like [K06752]
122822464: H-2 class II histocompatibility antigen, A-Q alpha chain-like isoform X1 [K06752]
122831209: H-2 class II histocompatibility antigen, E-S beta chain-like [K06752]
122831210: H-2 class II histocompatibility antigen, A-U alpha chain-like [K06752]
122822394: immunoglobulin gamma-1 heavy chain-like [K06856]
sec61g (122824537): protein transport protein Sec61 subunit gamma [K07342]
122819404: tubulin alpha-1B chain-like [K07374]
122826954: tubulin alpha chain-like [K07374]
122827376: tubulin alpha chain-like [K07374]
122833939: tubulin alpha-1B chain [K07374]
122835662: tubulin alpha-1A chain [K07374]
tuba1c (122835670): tubulin alpha-1C chain [K07374]
122835677: tubulin alpha-1C chain-like [K07374]
tuba5 (122838713): tubulin alpha 5 [K07374]
122838885: tubulin alpha-1C chain-like [K07374]
122839106: tubulin alpha-1B chain-like [K07374]
122839130: tubulin alpha chain-like [K07374]
122839131: tubulin alpha-1B chain-like [K07374]
122839132: tubulin alpha-1B chain-like [K07374]
122840171: tubulin alpha chain-like [K07374]
122840340: tubulin alpha chain [K07374]
122840341: tubulin alpha chain-like isoform X1 [K07374]
122821906: tubulin beta-4B chain-like [K07375]
122827714: tubulin beta-1 chain [K07375]
122828371: tubulin beta-4B chain-like [K07375]
122829694: tubulin beta-4B chain-like [K07375]
tubb5 (122830972): tubulin beta-5 chain [K07375]
122832669: tubulin beta-4B chain-like [K07375]
122832670: tubulin beta chain-like [K07375]
tubb1 (122833968): tubulin beta-1 chain [K07375]
122834380: tubulin beta-4B chain-like [K07375]
122841227: tubulin beta chain-like isoform X1 [K07375]
122841436: tubulin beta-4B chain-like [K07375]
122844282: tubulin beta chain-like [K07375]
122846125: tubulin beta-4B chain isoform X1 [K07375]
rac2 (122830335): ras-related C3 botulinum toxin substrate 2 [K07860]
rab27a (122843463): ras-related protein Rab-27A [K07885]
rab27b (122819764): ras-related protein Rab-27B [K07886]
122828698: ras-related protein Rab-27B-like [K07886]
rab5ab (122830625): RAB5A, member RAS oncogene family, b [K07887]
122843641: ras-related protein Rab-5A [K07887]
rab5b (122839516): ras-related protein Rab-5B [K07888]
rab5c (122822047): ras-related protein Rab-5C [K07889]
122822824: ras-related protein Rab-5C-like [K07889]
si:dkey-13a21.4 (122833875): ras-related protein rab7 isoform X1 [K07897; EC 3.6.5.2]
122834376: ras-related protein rab7-like [K07897; EC 3.6.5.2]
122834694: ras-related protein rab7 [K07897; EC 3.6.5.2]
cyba (122843124): cytochrome b-245 light chain [K08009]
ncf2 (122824243): neutrophil cytosol factor 2 [K08010]
ncf1 (122845365): neutrophil cytosol factor 1 [K08011]
ncf4 (122830310): neutrophil cytosol factor 4 isoform X1 [K08012]
canx (122836729): calnexin isoform X1 [K08054]
calr (122838972): calreticulin [K08057]
calr3b (122841566): calreticulin 3b [K08057]
pik3r4 (122830772): phosphoinositide 3-kinase regulatory subunit 4 isoform X1 [K08333; EC 2.7.11.1]
becn1 (122822878): beclin-1 [K08334]
atg12 (122830511): ubiquitin-like protein ATG12 isoform X1 [K08336]
atg7 (122833538): ubiquitin-like modifier-activating enzyme ATG7 isoform X1 [K08337]
atg5 (122830859): autophagy protein 5 [K08339]
gabarapa (122819964): GABA(A) receptor-associated protein a [K08341]
122823891: gamma-aminobutyric acid receptor-associated protein-like 2 [K08341]
zgc:92606 (122831040): gamma-aminobutyric acid receptor-associated protein-like 1 [K08341]
gabarapl2 (122835644): gamma-aminobutyric acid receptor-associated protein-like 2 isoform X1 [K08341]
122822091: cysteine protease ATG4D-like isoform X1 [K08342; EC 3.4.22.-]
atg4da (122829971): cysteine protease ATG4D [K08342; EC 3.4.22.-]
atg4b (122838182): cysteine protease ATG4B [K08342; EC 3.4.22.-]
atg4c (122838245): cysteine protease ATG4C [K08342; EC 3.4.22.-]
atg3 (122827320): ubiquitin-like-conjugating enzyme ATG3 isoform X1 [K08343]
stx7l (122824932): syntaxin-7 [K08488]
stx18 (122834568): syntaxin-18 [K08492]
122845776: synaptosomal-associated protein 23-like isoform X1 [K08508]
vamp7 (122837270): vesicle-associated membrane protein 7 [K08515]
sec22bb (122838205): vesicle-trafficking protein SEC22b-B [K08517]
sec22ba (122840592): vesicle-trafficking protein SEC22b-A [K08517]
sec61b (122831233): protein transport protein Sec61 subunit beta [K09481]
122824528: collectin-12-like [K10062]
colec12 (122841158): collectin-12 isoform X1 [K10062]
colec11 (122845887): collectin-11 isoform X1 [K10066]
m6pr (122831039): cation-dependent mannose-6-phosphate receptor [K10089]
122820936: toll-like receptor 2 type-1 isoform X1 [K10159]
122820938: toll-like receptor 2 type-2 [K10159]
tlr18 (122830836): toll-like receptor 18 [K10159]
dync1h1 (122846467): cytoplasmic dynein 1 heavy chain 1 isoform X1 [K10413]
dync2h1 (122832108): cytoplasmic dynein 2 heavy chain 1 isoform X1 [K10414]
dync1i2a (122840316): dynein, cytoplasmic 1, intermediate chain 2a [K10415]
122841563: dynein, cytoplasmic 1, intermediate chain 2a-like isoform X1 [K10415]
dync1i1a (122843261): cytoplasmic dynein 1 intermediate chain 1 isoform X1 [K10415]
dync1li2 (122822514): cytoplasmic dynein 1 light intermediate chain 2 isoform X1 [K10416]
dync1li1 (122843563): cytoplasmic dynein 1 light intermediate chain 1 [K10416]
dync2li1 (122842073): cytoplasmic dynein 2 light intermediate chain 1 isoform X1 [K10417]
dynll1 (122826519): dynein light chain LC8-type [K10418]
dynll2a (122833155): dynein light chain LC8-type [K10418]
dynll2b (122844402): dynein light chain LC8-type [K10418]
122834249: dynein light chain roadblock-type 1-like [K10419]
122834252: dynein light chain roadblock-type 1 [K10419]
122835909: dynein light chain roadblock-type 2-like [K10419]
dynlt1b (122825859): dynein light chain Tctex-type 1 [K10420]
dctn2 (122833412): dynactin subunit 2 isoform X1 [K10424]
dctn3 (122831206): dynactin subunit 3 [K10425]
dctn4 (122837333): dynactin subunit 4 [K10426]
dctn5 (122822277): dynactin subunit 5 [K10427]
122820241: dynactin subunit 6-like [K10428]
122830113: dynactin subunit 6-like [K10428]
map1lc3c (122828969): microtubule-associated proteins 1A/1B light chain 3C [K10435]
map1lc3a (122834248): microtubule-associated proteins 1A/1B light chain 3A [K10435]
map1lc3b (122834951): microtubule-associated proteins 1A/1B light chain 3B [K10435]
map1lc3cl (122836953): microtubule-associated proteins 1A/1B light chain 3C [K10435]
122834345: protein transport protein Sec61 subunit alpha-like 1 [K10956]
sec61a1a (122834687): protein transport protein Sec61 subunit alpha-like 1 [K10956]
122822832: aminopeptidase N-like [K11140; EC 3.4.11.2]
122822859: aminopeptidase Ey-like [K11140; EC 3.4.11.2]
122834962: aminopeptidase N-like [K11140; EC 3.4.11.2]
anpepb.1 (122836149): alanyl (membrane) aminopeptidase b [K11140; EC 3.4.11.2]
122836150: aminopeptidase Ey [K11140; EC 3.4.11.2]
hgs (122821932): hepatocyte growth factor-regulated tyrosine kinase substrate isoform X1 [K12182]
eea1 (122835540): early endosome antigen 1 isoform X1 [K12478]
nos1 (122827934): nitric oxide synthase, brain [K13240; EC 1.14.13.39]
stx4 (122823212): syntaxin-4 [K13502]
122843456: vesicle-associated membrane protein 2-like [K13504]
vamp2 (122844327): vesicle-associated membrane protein 2 [K13504]
vamp3 (122834176): vesicle-associated membrane protein 3 [K13505]
stx12 (122843981): syntaxin-12 isoform X1 [K13813]
coro1a (122821816): coronin-1A isoform X1 [K13882]
122833161: RILP-like protein 1 [K13883]
marco (122839899): macrophage receptor MARCO [K13884]
scarb1 (122819250): scavenger receptor class B member 1 isoform X1 [K13885]
122819386: lysozyme C-like [K13915; EC 3.2.1.17]
122819387: lysozyme C-like [K13915; EC 3.2.1.17]
actr1b (122846753): actin related protein 1B [K16575]
actr10 (122824983): actin-related protein 10 [K16576]
thbs1b (122824890): thrombospondin-1 [K16857]
122846573: thrombospondin-1-like [K16857]
atg16l1 (122832820): autophagy-related protein 16-1 isoform X1 [K17890]
rubcn (122838526): run domain Beclin-1-interacting and cysteine-rich domain-containing protein isoform X1 [K19330]
122828750: rab5 GDP/GTP exchange factor-like [K20131]
rabgef1l (122832181): RAB guanine nucleotide exchange factor (GEF) 1, like [K20131]
rabgef1 (122844758): rab5 GDP/GTP exchange factor isoform X1 [K20131]
122838703: oxysterol-binding protein-related protein 2-like [K20174]
122838959: oxysterol-binding protein-related protein 1-like isoform X1 [K20174]
122838984: oxysterol-binding protein-related protein 2-like [K20174]
122841209: oxysterol-binding protein-related protein 1 isoform X1 [K20174]
vps11 (122844998): vacuolar protein sorting-associated protein 11 homolog [K20179]
vps16 (122827051): vacuolar protein sorting-associated protein 16 homolog [K20180]
vps18 (122824939): vacuolar protein sorting-associated protein 18 homolog [K20181]
vps33a (122827869): vacuolar protein sorting-associated protein 33A [K20182]
vps39 (122846083): vam6/Vps39-like protein [K20183]
vps41 (122824069): vacuolar protein sorting-associated protein 41 homolog [K20184]
mon1a (122833737): vacuolar fusion protein MON1 homolog A [K20195]
mon1bb (122834282): vacuolar fusion protein MON1 homolog B [K20195]
122832775: protein Atg16l2-like isoform X1 [K20868]
uvrag (122844950): UV radiation resistance-associated gene protein isoform X1 [K21249]
cybb (122827482): cytochrome b-245 heavy chain [K21421; EC 1.-.-.-]
hvcn1 (122837000): voltage-gated hydrogen channel 1 [K22644]
dnm2a (122821458): dynamin-3 isoform X1 [K23484; EC 3.6.5.5]
dnm2b (122829710): dynamin-2 isoform X1 [K23484; EC 3.6.5.5]
122834067: bactericidal permeability-increasing protein [K25374]
bpifcl (122839993): lipopolysaccharide-binding protein [K25374]
ccz1 (122823678): vacuolar fusion protein CCZ1 homolog [K27045]
gapvd1 (122827798): GTPase-activating protein and VPS9 domain-containing protein 1 isoform X1 [K27566]

Name of this pathway: Phagosome - Gambusia affinis (western mosquitofish)
KEGG pathway gaf04145
Class: Cellular Processes > Transport and catabolism
